Propanoate degradation in Salicibibacter cibarius

Class: Organic acid metabolism. Proteins placed by automatic annotation (unreviewed entries).

Member: methylisocitrate lyase (EC 4.1.3.30). Genes: prpB (HUG15_07720, A0A7T7CB10)
  (2S,3R)-3-hydroxybutane-1,2,3-tricarboxylate = pyruvate + succinate [RHEA:16809]
